Reactions with no subsystem in Streptomyces sudanensis
Subsystem of 436397.5 (emmamglass/ProbioticsAndWomensHealth), a genome-scale metabolic model of Streptomyces sudanensis. It holds 105 reactions and 173 genes.
The model names genes by KEGG entries, such as srn:A4G23_02180. These are probably homologs, not this organism's own genes.

reaction | equation | compartment | EC | gene rule | PMID
Dolichyl-phosphate-D-mannose:protein O-D-mannosyltransferase | Protein serine + Dolichyl phosphate D-mannose <=> Dolichyl phosphate + O-D-Mannosylprotein + H+ | cytosol | 2.4.1.109 | srn:A4G23_02180 | -
Udp Glucose Nad 6 Oxidoreductase | UDP-glucose + H2O + NAD => UDPglucuronate + NADH + 4 H+ | cytosol | - | srn:A4G23_02059 | -
Alpha-D-Glucuronate:N-Acetyl-Beta-D-Galactosaminyl-(1->4)-Beta-D-Glucuronosyl-Proteoglycan 3-Beta-Glucuronosyltransferase | N-Acetyl-beta-D-galactosaminyl-(1->4)-beta-D- glucuronosylproteoglycan + UDPglucuronate <=> beta-D-Glucuronosyl-(1->3)-N-acetyl-beta-D-galactosaminyl-(1->4)- beta-D-glucuronosylproteoglycan + UDP | cytosol | 2.4.1.226 | this:HZT40_01845 | -
Atp:L-Selenomethione S-Adenosyltransferase | Selenomethionine + H2O + ATP <=> Se-Adenosylselenomethionine + Phosphate + PPi + H+ | cytosol | 2.5.1.6 | spav:Spa2297_32795 or srn:A4G23_00720 | -
Se-Adenosylselenohomocysteine hydrolase | Se-Adenosylselenohomocysteine + H2O <=> Selenohomocysteine + Adenosine | cytosol | 3.3.1.1 | osp:Odosp_1429 or srn:A4G23_02026 | -
L-Serine hydro-lyase (adding homocysteine) | L-Serine + Selenohomocysteine <=> H2O + Selenocystathionine | cytosol | 4.2.1.22 | srn:A4G23_02101 or psuu:Psuf_005310 | -
Selenocystathionine Lysteine-lyase (deaminating) | Selenocystathionine + H2O <=> NH3 + 2-Oxobutyrate + Selenocysteine | cytosol | 4.4.1.1 | srn:A4G23_02776 | -
(S)-2-Aceto-2-hydroxybutanoate pyruvate-lyase (carboxylating) | 2-Oxobutyrate + 2-Hydroxyethyl-ThPP <=> 2-Aceto-2-hydroxybutanoate + TPP | cytosol | 2.2.1.6 | spri:SPRI_2357 or srn:A4G23_01807 or srn:A4G23_04073 | -
(S)-2-Acetolactate pyruvate-lyase (carboxylating) | 2-Hydroxyethyl-ThPP + Pyruvate <=> TPP + (2S)-2-hydroxy-2-methyl-3-oxobutanoate | cytosol | 2.2.1.6 | spri:SPRI_2357 or srn:A4G23_01807 or srn:A4G23_04073 | -
2-Acetolactate pyruvate-lyase (carboxylating) | Pyruvate + 2-Hydroxyethyl-ThPP <=> TPP + ALCTT | cytosol | 2.2.1.6 | spri:SPRI_2357 or srn:A4G23_01807 or srn:A4G23_04073 | -
Hydrogen-sulfide:ferredoxin oxidoreductase | Selenite + 7 H+ + 6 Reducedferredoxin <=> Selenide + 3 H2O + 6 Oxidizedferredoxin | cytosol | 1.8.7.1 | srn:A4G23_04696 | -
2-oxoglutarate synthase | Succinyl-CoA + CO2 + H+ + Reducedferredoxin <=> CoA + 2-Oxoglutarate + Oxidizedferredoxin | cytosol | 1.2.7.3 | srn:A4G23_03280 or pbf:CFX0092_A1556 or srn:A4G23_03279 | -
(FeFe)-hydrogenase | 2 H+ + 2 Reducedferredoxin <=> 2 Oxidizedferredoxin + H2 | cytosol | 1.12.7.2, 1.12.99.- | harc:HARCEL1_02940 or bih:BIP78_0246 or mfo:Metfor_0144 or thg:TCELL_1277 | -
Zeta Carotene Hydrogen Donor Oxygen Oxidoreductase | Neurosporene + H2 => zeta-Carotene | cytosol | - | ssx:SACTE_5156 or nno:NONO_c55590 | -
Monocarboxylic acid amide amidohydrolase | Monocarboxylic acid amide + H2O <=> Carboxylic acid + NH3 | cytosol | 3.5.1.4 | lagg:B0E33_10030 or strd:NI25_06310 or fra:Francci3_2403 or slv:SLIV_06435 or fbt:D770_25305 | -
Citrate Oxaloacetate-Lyase (Forming Acetate From The Pro-S Carboxymethyl Group Of Citrate) | Citrate <=> Acetate + Oxaloacetate | cytosol | 4.1.3.6 | lab:LA76x_4685 or srn:A4G23_04915 or sgr:SGR_561 | -
O3-Acetyl-L-serine acetate-lyase (adding hydrogen sulfide) | H2S2O3 + O-Acetyl-L-serine + trdrd <=> trdox + Acetate + H+ + Sulfite + L-Cysteine | cytosol | 2.5.1.47, 2.5.1.49 | mgy:MGMSRv2__0393 or ssia:A7J05_06265 or amd:AMED_8291 or pfla:Pflav_073950 | -
O-Succinylhomoserine (Thiol)-Lyase | L-Cysteine + O-Succinyl-L-homoserine => Succinate + H+ + Cystathionine | cytosol | 2.5.1.48 | srn:A4G23_03633 | -
L-Serine hydro-lyase (adding homocysteine) | L-Serine + Homocysteine <=> H2O + Cystathionine | cytosol | 4.2.1.22 | - | -
Protein biosynthesis | 0.5 L-Alanine + 0.25 L-Arginine + 0.5 L-Asparagine + 0.5 L-Aspartate + 0.05 L-Cysteine + 0.25 L-Glutamine + 0.5 L-Glutamate + 0.5 Glycine + 0.05 L-Histidine + 0.5 L-Isoleucine + 0.5 L-Leucine + 0.5 L-Lysine + 0.25 L-Methionine + 0.5 L-Phenylalanine + 0.25 L-Proline + 0.5 L-Serine + 0.5 L-Threonine + 0.05 L-Tryptophan + 0.25 L-Tyrosine + 0.5 L-Valine + H2O + 20 ATP => Protein biosynthesis + 20 ADP + 20 Phosphate | cytosol | - | - | -
Biomass Reaction | 0.4 Protein biosynthesis + 0.15 RNA transcription + 0.05 DNA replication + 0.05 Lipid + 0.2 Cofactor Pool + 20 H2O + 20 ATP => Biomass + 20 ADP + 20 Phosphate | cytosol | - | - | -
NADH:(quinone-acceptor) oxidoreductase | Vitamin K + NADH + H+ <=> Reduced Vitamin K + NAD | cytosol | 1.6.5.2 | sbh:SBI_03094 or slk:SLUN_00720 or slau:SLA_3892 or sro:Sros_2210 or sfk:KY5_6107 or dat:HRM2_16600 or chry:CEY12_10050 or plap:EAO79_08045 | -
2-dehydro-L-idonate:NADP+ 5-oxidoreductase | 2-Dehydro-D-galactonate + NADP <=> 2,5-diketo-D-gluconate + NADPH + H+ | cytosol | 1.1.1.274 | srn:A4G23_05475 | -
Fructokinase | ATP + D-Fructose <=> ADP + H+ + D-fructose-6-phosphate | cytosol | 2.7.1.1, 2.7.1.4 | srn:A4G23_04722 | -
Pled | 2 GTP <=> cdiGMP + 2 PPi + 2 H+ | cytosol | 2.7.7.65 | afw:Anae109_4141 or din:Selin_2550 or msd:MYSTI_05693 or fra:Francci3_2523 or scl:sce1764 or slac:SKTS_20840 or plh:VT85_14785 or bcet:V910_200643 or brn:D1F64_13535 or nio:NITINOP_1194 or scl:sce2847 or mbu:Mbur_1899 or plg:NCTC10937_03153 or ccro:CMC5_062170 or dal:Dalk_2974 or rgi:RGI145_07785 | -
ATP:adenylylsulfate 3'-phosphotransferase | Adenylylselenate + ATP <=> 3'-Phosphoadenylylselenate + ADP + H+ | cytosol | 2.7.1.25 | gak:X907_0578 or pmob:HG718_01310 or taz:TREAZ_1731 or brc:BCCGELA001_32535 or rpc:RPC_4017 or srn:A4G23_04693 | -
Aconitate Hydratase, Glyoxysome | Citrate <=> Isocitrate | cytosol | 4.2.1.3 | sgu:SGLAU_25705 | -
N-Acetylmuramoyl-Ala amidohydrolase | N-Acetylmuramoyl-Ala + H2O <=> N-Acetyl-D-muramoate + L-Alanine | cytosol | 3.5.1.28 | scy:SCATT_26500 or pnp:IJ22_14720 or cbol:CGC65_22710 or asm:MOUSESFB_0218 or crs:FQB35_15530 or bbar:RHAL1_02627 or bcx:BCA_1108 or pcag:NCTC12856_00479 or snr:SNOUR_08255 or cfm:BJL90_03590 or sth:STH1089 or sala:ESZ53_09815 or pbv:AR543_19000 or roc:HF520_02550 or chy:CHY_2485 or micg:GJV80_20440 or meg:DKB62_00245 | -
Geranylgeranyl Reductase | Geranylgeranyl diphosphate + NADPH + 5 H+ <=> NADP + Phytyl diphosphate | cytosol | - | metd:C0214_26380 or mets:DK389_01100 or mpo:Mpop_5367 | -
CTP:tRNA cytidylyltransferase | tRNA with a 3' cytidine + CTP <=> tRNA with a 3' CC + PPi + H+ | cytosol | 2.7.7.72 | bhy:BHWA1_01411 | -
ATP:tRNA adenylyltransferase | tRNA with a 3' CC + ATP <=> tRNA with a 3' CCA end + PPi + H+ | cytosol | 2.7.7.72 | bhy:BHWA1_01411 | -
2-Propyn-1-al:NAD+ oxidoreductase | 2-Propyn-1-al + H2O + NAD <=> Propynoate + NADH + 2 H+ | cytosol | 1.2.1.3 | srn:A4G23_03090 or myn:MyAD_13535 or sma:SAVERM_2579 or nml:Namu_1348 or srn:A4G23_03586 or srn:A4G23_00950 | -
3alpha,7alpha-Dihydroxy-5beta-cholestan-26-al:NAD+ oxidoreductase | 3alpha,7alpha-Dihydroxy-5beta-cholestan-26-al + H2O + NAD <=> 3alpha,7alpha-Dihydroxy-5beta-cholestanate + NADH + 2 H+ | cytosol | 1.2.1.3 | srn:A4G23_03090 or myn:MyAD_13535 or sma:SAVERM_2579 or nml:Namu_1348 or srn:A4G23_03586 or srn:A4G23_00950 | -
[enzyme]-S-sulfanylcysteine:tRNA-uridine sulfurtransferase(ATP-hydrolysing) | tRNA uridine + C15812 + ATP <=> tRNA containing s2U + C15811 + PPi + AMP | cytosol | 2.8.1.4 | srn:A4G23_04057 | -
Acylphosphatase | 1,3-Bisphospho-D-glycerate + H2O => Phosphate + H+ + 3-Phosphoglycerate | cytosol | 3.6.1.7 | srn:A4G23_04138 | -
Nicotinate Nucleotide Pyrophosphate Phosphoribosyltransferase Carboxylating | H+ + 5 PRPP + 3 Quinolinate => 13 CO + 6 PPi + 3 Nicotinate ribonucleotide | cytosol | - | srn:A4G23_03125 | -
Alpha-Amylase, Amy3, Putative / 1,4-Alpha-D-Glucan Glucanohydrolase, Putative | Starch <=> Dextrin | cytosol | 3.2.1.1 | srn:A4G23_04018 | -
4a-hydroxytetrahydrobiopterin hydro-lyase | 4a-Hydroxytetrahydrobiopterin <=> Dihydrobiopterin + H2O | cytosol | 4.2.1.96 | sna:Snas_1906 or srn:A4G23_04962 or cry:B7495_05565 or sald:FVA74_07780 or sgs:AVL59_29520 or ske:Sked_10670 | -
4-Carboxy-4-hydroxy-2-oxoadipate hydro-lyase | 4-Carboxy-4-hydroxy-2-oxoadipate <=> 4-Carboxy-2-oxo-3-hexenedioate + H2O | cytosol | 4.2.1.80 | aja:AJAP_01980 | -
Sterol Nadph Oxygen Oxidoreductase 14 Methyl Cleaving | 2 Obtusifoliol + 2 NADPH + 3 O2 => 2 Formate + 2 delta8,14 -Sterol + 2 H2O + 2 NADP + 4 H+ | cytosol | - | metu:GNH96_14140 | -
Lanosterol Nadph Oxygen Oxidoreductase 14 Methyl Cleaving | 2 Lanosterol + 2 NADPH + 3 O2 => 2 4,4-Dimethyl-5alpha-cholesta-8,14,24-trien-3beta-ol + 2 H2O + 2 NADP + 2 Formate + 4 H+ | cytosol | - | metu:GNH96_14140 | -
glutathione-disulfide reductase | NADH + H+ + Oxidized glutathione <=> NAD + 2 GSH | cytosol | 1.8.1.7 | mzh:Mzhil_1631 | -
3'(2'),5'-BISPHOSPHATE-NUCLEOTIDASE-RXN | H2O + Adenosine 3-5-bisphosphate => Phosphate + AMP | cytosol | 3.1.3.7 | scw:TU94_21440 or kst:KSMBR1_2007 or srn:A4G23_03773 | -
dTDPglucose 4-epimerase | dTDPglucose <=> dTDP-galactose | cytosol | 5.1.3.2 | srn:A4G23_01672 or kfl:Kfla_2495 or srn:A4G23_02164 or ace:Acel_0471 or sva:SVA_2032 or dra:DR_0711 | -
Plastoquinol:oxidized-plastocyanin oxidoreductase | Plastoquinol-9 + 2 Oxidized plastocyanin <=> Plastoquinone A + 2 Reduced plastocyanin + 2 H+ | cytosol | 1.10.9.1 | mrb:Mrub_2067 | -
Plastoquinol:oxidized-plastocyanin oxidoreductase | Plastoquinol-1 + 2 Oxidized plastocyanin <=> Plastoquinone-1 + 2 H+ + 2 Reduced plastocyanin | cytosol | 1.10.9.1 | mrb:Mrub_2067 | -
ferreirin:NADP+ oxidoreductase | Dehydroferreirin + NADPH + 2 H+ <=> Ferreirin + NADP | cytosol | 1.3.1.45 | srn:A4G23_01385 or srn:A4G23_05477 | -
Methanol Hydrogen Peroxide Oxidoreductase | Methanol + H2O2 => 2 H2O + Formaldehyde | cytosol | 1.11.1.21, 1.11.1.6, 1.11.1.7 | rsa:RSal33209_0845 or srn:A4G23_03826 or srn:A4G23_00204 | -
ATP:N-acetyl-D-glucosamine 1-phosphotransferase | ATP + N-Acetyl-beta-D-glucosamine <=> 2-acetamido-2-deoxy-1-O-phosphonato-alpha-D-glucopyranose + ADP + H+ | cytosol | 2.7.1.162 | sgn:SGRA_0649 or azq:G3580_05530 or pacd:EGX94_02510 | -
Acetaldehyde oxime hydro-lyase | Aldoxime <=> R-CN + H2O | cytosol | 4.99.1.5 | noh:G5V57_16060 | -
R05659 | 2-Inosose => D-2,3-Diketo 4-deoxy-epi-inositol + H2O | cytosol | - | sdv:BN159_1158 | -
Histidinol dehydrogenase | H2O + 2 NAD + L-Histidinol <=> 2 NADH + 3 H+ + L-Histidine | cytosol | 1.1.1.23 | srn:A4G23_01238 | -
rxn02425 | H2O + L-methylmalonyl-CoA => CoA + H+ + Methylmalonate | cytosol | - | srn:A4G23_01544 | -
1.3.1.10-RXN | Acyl-[acyl-carrier protein] + NADP <=> trans-2,3-Dehydroacyl-[acyl-carrier protein] + NADPH + H+ | cytosol | 1.3.1.10, 1.3.1.104, 1.3.1.39 | caba:SBC2_30110 or aab:A4R43_12615 | -
(5-L-Glutamyl)-Peptide:Se-Methylselenocysteine 5-Glutamyltransferase | Se-Methylselenocysteine + (5-L-Glutamyl)-peptide <=> 5-L-Glutamyl-Se-methylselenocysteine + Peptide | cytosol | 2.3.2.2 | amd:AMED_0106 or srn:A4G23_04879 | -
gamma-glutamyltranspeptidase family protein | Leukotriene C4 + H2O <=> LTD4 + 2-Aminoglutaric acid | cytosol | 2.3.2.2 | amd:AMED_0106 or srn:A4G23_04879 | -
Gamma Glutamyl Beta Aminopropiononitrile Amidohydrolase | 2-Aminoglutaric acid + H+ + L-3-Cyanoalanine => gamma-Glutamyl-3-aminopropiononitrile + H2O + CO2 | cytosol | - | amd:AMED_0106 or srn:A4G23_04879 | -
Cyanoglycoside glucohydrolase | Cyanoglycoside + H2O <=> Cyanohydrin + D-Glucose | cytosol | 3.2.1.21 | noa:BKM31_32915 or mfol:DXT68_14260 or lxy:O159_27230 or now:GBF35_11770 | -
Udp-N-Acetyl-D-Galactosamine:D-Glucuronyl-N-Acetyl-1,3-Beta-D-Galactosaminylproteoglycan Beta-1,4-N-Acetylgalactosaminyltransferase | D-Glucuronyl-N-acetyl-1,3-beta-D-galactosaminylproteoglycan + UDP-N-acetyl-D-galactosamine <=> N-Acetyl-beta-D-galactosaminyl-1,4-beta-D-glucuronyl-N-acetyl-1,3- beta-D-galactosaminylproteoglycan + UDP | cytosol | 2.4.1.175 | this:HZT40_01845 | -
4-(phosphonooxy)threonine:NAD oxidoreductase | NAD + 4-(Phosphonooxy)-threonine => NADH + CO2 + 3-Amino-2-oxopropyl phosphate | cytosol | 1.1.1.262 | rhj:HZY79_12550 | -
acetyl-CoA:phosphinothricin N-acetyltransferase | L-2-Amino-4-(hydroxymethylphosphinyl)butanoate + Acetyl-CoA <=> N-Acetylphinothricin + CoA + H+ | cytosol | 2.3.1.183 | sqz:FQU76_12825 | -
Melibiose Galactohydrolase (Glc-A) | H2O + Melibiose <=> Galactose + ALPHA-D-GLUCOSE | cytosol | - | snw:BBN63_04780 or svl:Strvi_2248 | -
Protein N6 Octanoyl Lysine Sulfur Sulfurtransferase | Protein N6-(octanoyl)lysine + S-Adenosyl-L-methionine + 2 S <=> Protein N6-(lipoyl)lysine + L-Methionine + H+ + 5'-Deoxyadenosine | cytosol | - | srn:A4G23_01376 | -
Glucose 6-Phosphate Dehydrogenase (G6P-A) | NADP + 6-O-phosphonato-alpha-D-glucopyranose <=> NADPH + H+ + 6-phospho-D-glucono-1-5-lactone | cytosol | 1.1.1.49 | srn:A4G23_01146 | -
(3R)-3-hydroxyacyl-CoA hydro-lyase | (R)-3-Hydroxyacyl-CoA <=> H2O + trans-2-Enoyl-CoA | cytosol | 4.2.1.119 | nas:GCU68_16465 or htu:Htur_2338 | -
Dihydrolipoamide Dehydrogenase | NAD + Dihydrolipoamide <=> NADH + H+ + Lipoamide | cytosol | 1.8.1.4 | dru:Desru_3401 or srn:A4G23_02801 | -
PYRUVATEDECARB-RXN | Lipoamide + Pyruvate + H+ => S-Acetyldihydrolipoamide + CO2 | cytosol | 1.2.4.1 | ssia:A7J05_25045 or svt:SVTN_18540 or srn:A4G23_02676 or srn:A4G23_01366 or srn:A4G23_02691 or svt:SVTN_18450 or srn:A4G23_01514 | -
3-Methyl-2-Oxobutanoate:Lipoamide Oxidoreductase(Decarboxylating And Acceptor-2-Methylpropanoylating) | 3-Methyl-2-oxobutanoate + H+ + Lipoamide => S-(2-Methylpropionyl)-dihydrolipoamide + CO2 | cytosol | 1.2.4.4 | sta:STHERM_c19760 or phm:PSMK_10410 or stq:Spith_2022 | -
2-oxoisovalerate dehydrogenase, putative / 3-methyl-2-oxobutanoate dehydrogenase, putative / branched-chain alpha-keto acid dehydrogenase E1 alpha subunit, putative | 2-Oxo-3-methylvalerate + H+ + Lipoamide <=> S-(2-Methylbutanoyl)-dihydrolipoamide + CO2 | cytosol | 1.2.4.4 | sta:STHERM_c19760 or phm:PSMK_10410 or stq:Spith_2022 | -
Purine-Nucleoside:Phosphate Ribosyltransferase | Purine + Ribose 1-phosphate => Nebularine + Phosphate | cytosol | 2.4.2.1 | srn:A4G23_03604 | -
L-valine:NADP+ oxidoreductase (deaminating) | L-Valine + H2O + NADP <=> NADPH + NH3 + H+ + 3-Methyl-2-oxobutanoate | cytosol | 1.4.1.8 | srn:A4G23_02617 | -
rxn07391 | beta-Carotene => Isorenieratene + 8 H+ | cytosol | - | strp:F750_6659 | -
palmitoyl-UDP-glucosyltransferase (monoglucosyl) | 1,2-Diacyl-sn-glycerol dihexadecanoyl + UDP-glucose <=> Monoglucosyl-1,2 dipalmitoylglycerol + UDP | cytosol | - | - | -
palmitoyl-UDP-glucosyltransferase (diglucosyl) | UDP-glucose + Monoglucosyl-1,2 dipalmitoylglycerol <=> Diglucosyl-1,2 dipalmitoylglycerol + UDP | cytosol | - | - | -
Lipid composition | 0.005 Phosphatidylglycerol dioctadecanoyl + 0.005 Phosphatidylglycerophosphate ditetradecanoyl + 0.005 Phosphatidylglycerophosphate dihexadecanoyl + 0.005 Diglucosyl-1,2 dipalmitoylglycerol + 0.005 Diglucosyl-1,2 dimyristoylglycerol + 0.005 Monoglucosyl-1,2 dipalmitoylglycerol + 0.005 Monoglucosyl-1,2 dimyristoylglycerol => Lipid | cytosol | - | - | -
Glycine/Sarcosine/Dimethylglycine N-Methyltransferase | 3 S-Adenosyl-L-methionine + Glycine <=> 3 S-Adenosyl-homocysteine + 3 H+ + BET | cytosol | 2.1.1.162 | - | -
diacylglycerol kinase (n-C16:0) | ATP + 1,2-Diacyl-sn-glycerol dihexadecanoyl <=> 1,2-dihexadecanoyl-sn-glycerol 3-phosphate + ADP | cytosol | 2.7.1.107 | - | -
palmitoyl-1-acylglycerol-3-phosphate O-acyltransferase | Palmitoyl-CoA + 1-hexadecanoyl-sn-glycerol 3-phosphate <=> CoA + 1,2-dihexadecanoyl-sn-glycerol 3-phosphate | cytosol | 2.3.1.51 | - | -
CDP-diacylglycerol synthetase (n-C16:0) | CTP + 1,2-dihexadecanoyl-sn-glycerol 3-phosphate <=> PPi + H+ + CDP-1,2-dihexadecanoylglycerol | cytosol | 2.7.7.41 | - | -
Phosphatidylglycerol synthase (n-C16:0) | CDP-1,2-dihexadecanoylglycerol + Glycerol-3-phosphate <=> Phosphatidylglycerophosphate dihexadecanoyl + CMP | cytosol | 2.7.8.5 | - | -
diacylglycerol kinase (n-C14:0) | 1,2-Diacyl-sn-glycerol ditetradecanoyl + ATP <=> 1,2-ditetradecanoyl-sn-glycerol 3-phosphate + ADP | cytosol | 2.7.1.107 | - | -
Phospholipase A1 (phosphatidate, n-C14:0) (periplasm) | H2O + 1,2-ditetradecanoyl-sn-glycerol 3-phosphate <=> Myristic acid + 2-tetradecanoyl-sn-glycerol 3-phosphate + H+ | cytosol | 3.1.1.32 | - | -
Lysophospholipase L2 (2-acylglycerophosphotidate, n-C14:0) | H2O + 2-tetradecanoyl-sn-glycerol 3-phosphate <=> 2 H+ + Glycerol-3-phosphate + Myristic acid | cytosol | 3.1.1.5 | - | -
Lysophospholipase L1 (2-acylglycerophosphotidate, n-C16:0) (periplasm) | 1-hexadecanoyl-sn-glycerol 3-phosphate + H2O <=> 2 H+ + Glycerol-3-phosphate + Palmitate | cytosol | 3.1.1.5 | - | -
Lysophospholipase L2 (2-acylglycerophosphotidate, n-C18:0) | 2-octadecanoyl-sn-glycerol 3-phosphate + H2O <=> ocdca + 2 H+ + Glycerol-3-phosphate | cytosol | 3.1.1.5 | - | -
Phosphatidylglycerol synthase (n-C14:0) | Glycerol-3-phosphate + CDP-1,2-ditetradecanoylglycerol <=> Phosphatidylglycerophosphate ditetradecanoyl + CMP | cytosol | 2.7.8.5 | - | -
Phospholipase A1 (phosphatidate, n-C18:0) (periplasm) | 1,2-dioctadecanoyl-sn-glycerol 3-phosphate + H2O <=> H+ + ocdca + 2-octadecanoyl-sn-glycerol 3-phosphate | cytosol | 3.1.1.32 | - | -
CDP-Diacylglycerol pyrophostatase (n-C14:0) | CDP-1,2-ditetradecanoylglycerol + H2O <=> CMP + H+ + 1,2-ditetradecanoyl-sn-glycerol 3-phosphate | cytosol | 3.6.1.26 | - | -
Cofactor Pool | 0.005 Folate + 0.005 K+ + 0.005 BIOT + 0.005 PAN + 0.005 Pyridoxol + 0.005 Nicotinamide + 0.005 ABEE + 0.005 Riboflavin + 0.005 Thiamin + 0.005 Co2+ + 0.005 Mn2+ + 0.005 Mg + 0.005 Na+ + 0.005 Ca2+ + 0.005 Fe2+ + 0.005 Cl- + 0.005 Acetyl-CoA + 0.0005 CoA + 0.0005 FAD + 0.005 NAD + 0.005 NADH + 0.005 NADP + 0.005 NADPH + 0.005 ATP + 0.005 ADP + 0.5 Phosphate + 0.005 PPi + 0.005 GTP + 0.005 GDP => Cofactor Pool | cytosol | - | - | -
Fatty acid oxidation (tetradecanoate) | 6 NADH + PPi + AMP + 7 Acetyl-CoA + 7 H+ + 6 FADH2 => 6 H2O + ATP + 6 NAD + 7 CoA + 6 FAD + Myristic acid | cytosol | - | - | -
Sodium Pump | H2O [extracellular] + ATP [cytosol] + 2 K+ [extracellular] + 3 Na+ [extracellular] <=> ADP [cytosol] + Phosphate [cytosol] + H+ [cytosol] + 2 K+ [cytosol] + 3 Na+ [cytosol] | several | 3.6.3.9, 7.2.2.l | - | -
Urishiol Oxidase | O2 + 4 Catechol + Quinol => 2 H2O + H+ + 5 (4-hydroxyphenyl)oxidanyl | cytosol | 1.10.3.2 | - | -
4-Aminobenzoate Hydroxylase | NADH-P-OR-NOP + O2 + 2 H+ + ABEE <=> NAD(P)+ + H2O + CO2 + p-Aminophenol | cytosol | 1.14.13.27 | - | -
DNA replication | dATP + 0.5 dCTP + TTP + 0.5 dGTP + 4 ATP + H2O => DNA replication + 4 ADP + 4 Phosphate + PPi | cytosol | - | - | -
myristoyl-UDP-glucosyltransferase (monoglucosyl) | UDP-glucose + 1,2-Diacyl-sn-glycerol ditetradecanoyl <=> UDP + Monoglucosyl-1,2 dimyristoylglycerol | cytosol | - | - | -
myristoyl-UDP-glucosyltransferase (diglucosyl) | Monoglucosyl-1,2 dimyristoylglycerol + UDP-glucose <=> Diglucosyl-1,2 dimyristoylglycerol + UDP | cytosol | - | - | -
RNA transcription | 0.5 CTP + 0.5 UTP + 2 ATP + 0.5 GTP + H2O => RNA transcription + 2 ADP + 2 Phosphate + PPi | cytosol | - | - | -
FA_Synth | H2O + 7 ATP + 14 NADPH + 8 Acetyl-CoA + 6 H+ => 14 NADP + 7 ADP + 7 Phosphate + 8 CoA + Palmitate | cytosol | - | - | -
Nitrite:(acceptor) oxidoreductase | Nitrite + 2 Cytochrome c3+ + H2O <=> 2 Cytochrome c2+ + Nitrate + 3 H+ | cytosol | 1.7.99.4 | afi:Acife_2078 or scy:SCATT_p08730 | -
Cytochrome C Oxidase | O2 + 4 H+ + 4 Cytochrome c2+ <=> 2 H2O + 4 Cytochrome c3+ | cytosol | 1.7.2.1, 1.9.3.1 | cqf:GBG65_17490 or hhy:Halhy_4875 or srn:A4G23_01335 or srn:A4G23_01339 or srn:A4G23_01340 or spri:SPRI_0122 | -
Acetyl-Coa Carboxylase (Biotin-Dependent) | Carboxybiotin-carboxyl-carrier protein + Acetyl-CoA <=> Malonyl-CoA + Holo-[carboxylase] | cytosol | 6.4.1.2 | tra:Trad_1087 | -
B-Ketoacyl Synthetase (Octadecanoate) | 16 NADPH + Acetyl-CoA + 23 H+ + 8 Malonyl-CoA => 7 H2O + 16 NADP + 9 CoA + 8 CO2 + ocdca | cytosol | - | - | -
biotin carboxylase | ATP + H2CO3 + Holo-[carboxylase] <=> ADP + Phosphate + H+ + Carboxybiotin-carboxyl-carrier protein | cytosol | 6.3.4.14 | srn:A4G23_03612 or srn:A4G23_01829 | -
cardiolipin hydrolase (periplasm, n-C18:0) | cardiolipin tetraoctadecanoyl + H2O <=> 1,2-dioctadecanoyl-sn-glycerol 3-phosphate + Phosphatidylglycerol dioctadecanoyl | cytosol | - | - | -
cardiolipin synthase (periplasmic, n-C18:0) | 2 Phosphatidylglycerol dioctadecanoyl <=> Glycerol + cardiolipin tetraoctadecanoyl | cytosol | - | - | -

Genes: srn:A4G23_02180, srn:A4G23_02059, spav:Spa2297_32795, srn:A4G23_00720, osp:Odosp_1429, srn:A4G23_02026, srn:A4G23_04696, afi:Acife_2078, scy:SCATT_p08730, spri:SPRI_2357, srn:A4G23_01807, srn:A4G23_04073, lagg:B0E33_10030, strd:NI25_06310, fra:Francci3_2403, slv:SLIV_06435, fbt:D770_25305, lab:LA76x_4685, srn:A4G23_04915, sgr:SGR_561, sbh:SBI_03094, slk:SLUN_00720, slau:SLA_3892, sro:Sros_2210, sfk:KY5_6107, dat:HRM2_16600, chry:CEY12_10050, plap:EAO79_08045, srn:A4G23_05475, srn:A4G23_04722, afw:Anae109_4141, din:Selin_2550, msd:MYSTI_05693, fra:Francci3_2523, scl:sce1764, slac:SKTS_20840, plh:VT85_14785, bcet:V910_200643, brn:D1F64_13535, nio:NITINOP_1194, scl:sce2847, mbu:Mbur_1899, plg:NCTC10937_03153, ccro:CMC5_062170, dal:Dalk_2974, rgi:RGI145_07785, gak:X907_0578, pmob:HG718_01310, taz:TREAZ_1731, brc:BCCGELA001_32535, rpc:RPC_4017, srn:A4G23_04693, sgu:SGLAU_25705, ssia:A7J05_25045, svt:SVTN_18540, srn:A4G23_02676, srn:A4G23_01366, srn:A4G23_02691, svt:SVTN_18450, srn:A4G23_01514, scy:SCATT_26500, pnp:IJ22_14720, cbol:CGC65_22710, asm:MOUSESFB_0218, crs:FQB35_15530, bbar:RHAL1_02627, bcx:BCA_1108, pcag:NCTC12856_00479, snr:SNOUR_08255, cfm:BJL90_03590, sth:STH1089, sala:ESZ53_09815, pbv:AR543_19000, roc:HF520_02550, chy:CHY_2485, micg:GJV80_20440, meg:DKB62_00245, sta:STHERM_c19760, phm:PSMK_10410, stq:Spith_2022, mgy:MGMSRv2__0393, ssia:A7J05_06265, amd:AMED_8291, pfla:Pflav_073950, cqf:GBG65_17490, hhy:Halhy_4875, srn:A4G23_01335, srn:A4G23_01339, srn:A4G23_01340, spri:SPRI_0122, srn:A4G23_03280, pbf:CFX0092_A1556, srn:A4G23_03279, metd:C0214_26380, mets:DK389_01100, mpo:Mpop_5367, bhy:BHWA1_01411, srn:A4G23_03090, myn:MyAD_13535, sma:SAVERM_2579, nml:Namu_1348, srn:A4G23_03586, srn:A4G23_00950, srn:A4G23_04057, srn:A4G23_04138, srn:A4G23_03125, srn:A4G23_04018, sna:Snas_1906, srn:A4G23_04962, cry:B7495_05565, sald:FVA74_07780, sgs:AVL59_29520, ske:Sked_10670, aja:AJAP_01980, metu:GNH96_14140, mzh:Mzhil_1631, scw:TU94_21440, kst:KSMBR1_2007, srn:A4G23_03773, srn:A4G23_01672, kfl:Kfla_2495, srn:A4G23_02164, ace:Acel_0471, sva:SVA_2032, dra:DR_0711, mrb:Mrub_2067, srn:A4G23_01385, srn:A4G23_05477, rsa:RSal33209_0845, srn:A4G23_03826, srn:A4G23_00204, sgn:SGRA_0649, azq:G3580_05530, pacd:EGX94_02510, noh:G5V57_16060, ssx:SACTE_5156, nno:NONO_c55590, sdv:BN159_1158, srn:A4G23_01238, srn:A4G23_01544, harc:HARCEL1_02940, bih:BIP78_0246, mfo:Metfor_0144, thg:TCELL_1277, caba:SBC2_30110, aab:A4R43_12615, amd:AMED_0106, srn:A4G23_04879, srn:A4G23_02101, psuu:Psuf_005310, noa:BKM31_32915, mfol:DXT68_14260, lxy:O159_27230, now:GBF35_11770, this:HZT40_01845, rhj:HZY79_12550, sqz:FQU76_12825, snw:BBN63_04780, svl:Strvi_2248, srn:A4G23_01376, srn:A4G23_01146, nas:GCU68_16465, htu:Htur_2338, dru:Desru_3401, srn:A4G23_02801, srn:A4G23_03604, tra:Trad_1087, srn:A4G23_02776, srn:A4G23_03612, srn:A4G23_01829, srn:A4G23_02617, strp:F750_6659, srn:A4G23_03633